A KEGG organism pathway
Organism: Micromonas pusilla (Eukaryotes > Plants > Green algae > Mamiellophyceae)
Genes are placed on KEGG's reference pathway by orthology. The organism may not use every step.

## Reaction sequence 1
(1) UDP-glucose => UDP-glucuronate. UDP-glucose + H2O + 2 NAD+ <=> UDP-glucuronate + 2 NADH + 2 H+ (R00286, EC 1.1.1.22). Catalysed by UDPglucose 6-dehydrogenase: MICPUCDRAFT_35067.
(2) UDP-glucuronate <=> UDP-D-galacturonate (R01385, EC 5.1.3.6). Catalysed by UDP-glucuronate 4-epimerase: MICPUCDRAFT_45692.

## Reaction sequence 2 (genes listed for only part of it)
(1) D-Fructose 6-phosphate => D-Mannose 6-phosphate. D-Mannose 6-phosphate <=> D-Fructose 6-phosphate (R00772, EC 5.3.1.8). Catalysed by mannose-6-phosphate isomerase: MICPUCDRAFT_27865.
(2) D-Mannose 6-phosphate <=> D-Mannose 1-phosphate (R01818, EC 5.4.2.8). Catalysed by phosphomannomutase: MICPUCDRAFT_13873.
(3) D-Mannose 1-phosphate => GDP-mannose. Reaction R00885. No gene is listed for this step.
(4) GDP-mannose <=> GDP-L-galactose (R00889, EC 5.1.3.18). Catalysed by GDP-D-mannose 3', 5'-epimerase: MICPUCDRAFT_46037.
(5) GDP-L-galactose => beta-L-Galactose 1-phosphate. GDP-L-galactose + D-Mannose 1-phosphate <=> beta-L-Galactose 1-phosphate + GDP-mannose (R07678, EC 2.7.7.69). Catalysed by GDP-L-galactose phosphorylase: JGI:MicpuC2_63706 (MICPUCDRAFT_63706).
(6) beta-L-Galactose 1-phosphate => L-Galactose. beta-L-Galactose 1-phosphate + H2O <=> L-Galactose + Orthophosphate (R07674, EC 3.1.3.93). Catalysed by inositol-phosphate phosphatase / L-galactose 1-phosphate phosphatase: MICPUCDRAFT_15690; inositol-phosphate phosphatase / L-galactose 1-phosphate phosphatase / histidinol-phosphatase: MICPUCDRAFT_14899.
(7) L-Galactose => L-Galactono-1,4-lactone. Reaction R07675. No gene is listed for this step.
(8) L-Galactono-1,4-lactone => Ascorbate. L-Galactono-1,4-lactone + 2 Ferricytochrome c <=> Ascorbate + 2 Ferrocytochrome c + 2 H+ (R00640, EC 1.3.2.3). Catalysed by L-galactono-1,4-lactone dehydrogenase: MICPUCDRAFT_57072.

## Reaction sequence 3 (genes listed for only part of it)
(1) myo-Inositol => D-Glucuronate. Reaction R01184. No gene is listed for this step.
(2) D-Glucuronate <=> D-Glucuronate 1-phosphate. ATP + D-Glucuronate <=> ADP + D-Glucuronate 1-phosphate (R01476, EC 2.7.1.43). Catalysed by glucuronokinase: MICPUCDRAFT_17626.
(3) D-Glucuronate 1-phosphate => UDP-glucuronate. UTP + D-Glucuronate 1-phosphate <=> Diphosphate + UDP-glucuronate (R01381, EC 2.7.7.64). Catalysed by UDP-sugar pyrophosphorylase: MICPUCDRAFT_60817.

## Further reactions
  D-Glucuronate <=> L-Gulonate. L-Gulonate + NADP+ <=> D-Glucuronate + NADPH + H+ (R01481, EC 1.1.1.2). Catalysed by alcohol dehydrogenase (NADP+): MICPUCDRAFT_16552, MICPUCDRAFT_38282, MICPUCDRAFT_44192, MICPUCDRAFT_47400, MICPUCDRAFT_49705.
  D-Glucuronolactone <=> D-Glucarate. D-Glucuronolactone + NAD+ + 2 H2O <=> D-Glucarate + NADH + H+ (R02957, EC 1.2.1.3). Catalysed by aldehyde dehydrogenase (NAD+): MICPUCDRAFT_21368, MICPUCDRAFT_55745.
  2,5-Dioxopentanoate <=> 2-Oxoglutarate. 2,5-Dioxopentanoate + NADP+ + H2O <=> 2-Oxoglutarate + NADPH + H+ (R00264, EC 1.2.1.3). Catalysed by aldehyde dehydrogenase (NAD+): MICPUCDRAFT_21368, MICPUCDRAFT_55745.
  Monodehydroascorbate => Ascorbate. NAD+ + 2 Ascorbate <=> NADH + 2 Monodehydroascorbate + H+ (R00095, EC 1.6.5.4). Catalysed by monodehydroascorbate reductase (NADH): MICPUCDRAFT_36082.
  Ascorbate => Dehydroascorbate. Ascorbate + 2 Ferricytochrome c <=> Dehydroascorbate + 2 Ferrocytochrome c + 2 H+ (R07679, EC 1.3.2.3). Catalysed by L-galactono-1,4-lactone dehydrogenase: MICPUCDRAFT_57072.
  Ascorbate => Monodehydroascorbate. 2 Ascorbate + Hydrogen peroxide <=> 2 Monodehydroascorbate + 2 H2O (R09540, EC 1.11.1.11). Catalysed by L-ascorbate peroxidase: MICPUCDRAFT_48214, MICPUCDRAFT_56164, MICPUCDRAFT_8305.
  GDP-mannose <=> GDP-L-gulose (R07672, EC 5.1.3.18). Catalysed by GDP-D-mannose 3', 5'-epimerase: MICPUCDRAFT_46037.
  GDP-L-gulose <=> GDP-L-galactose (R07673, EC 5.1.3.-). Catalysed by GDP-D-mannose 3', 5'-epimerase: MICPUCDRAFT_46037.

This pathway is Ascorbate and aldarate metabolism - Micromonas pusilla.
KEGG pathway mpp00053
Class: Metabolism > Carbohydrate metabolism

## Modules complete in this genome
  UDP-GlcA/GalA biosynthesis, UDP-Glc => UDP-GlcA => UDP-GalA (M00999)
